# Citrate cycle (TCA cycle) - Variovorax paradoxus B4
KEGG pathway vpd00020
Organism: Variovorax paradoxus B4 (Prokaryotes > Bacteria > Betaproteobacteria > Variovorax)
Projected from a reference pathway through KEGG orthologs, so not all of it need apply to this organism.
Class: Metabolism > Carbohydrate metabolism

Citrate cycle (TCA cycle, Krebs cycle) (module M00009, complete in this genome):
1. Acetyl-CoA + Oxaloacetate <=> Citrate. Citrate + CoA <=> Acetyl-CoA + H2O + Oxaloacetate (R00351, EC 2.3.3.1, 2.3.3.5). Catalysed by citrate synthase: VAPA_1c13860, gltA (VAPA_1c15180), VAPA_1c49900, VAPA_2c01290, VAPA_2c02410; 2-methylcitrate synthase: prpC (VAPA_1c33530).
2. Citrate <=> Isocitrate. Citrate <=> cis-Aconitate + H2O (R01325, EC 4.2.1.3). Catalysed by aconitate hydratase 2 / 2-methylisocitrate dehydratase: acnB (VAPA_1c15290); aconitate hydratase A / 2-methylisocitrate dehydratase: acn (VAPA_1c15330). Then: Isocitrate <=> cis-Aconitate + H2O (R01900, EC 4.2.1.3). Catalysed by aconitate hydratase 2 / 2-methylisocitrate dehydratase: acnB; aconitate hydratase A / 2-methylisocitrate dehydratase: acn. Alternatively: Citrate <=> Isocitrate (R01324, EC 4.2.1.3). Catalysed by aconitate hydratase 2 / 2-methylisocitrate dehydratase: acnB; aconitate hydratase A / 2-methylisocitrate dehydratase: acn.
3. Isocitrate => 2-Oxoglutarate. Isocitrate + NADP+ <=> Oxalosuccinate + NADPH + H+ (R01899, EC 1.1.1.42). Catalysed by isocitrate dehydrogenase: icd (VAPA_1c29030). Then: Oxalosuccinate <=> 2-Oxoglutarate + CO2 (R00268, EC 1.1.1.42). Catalysed by isocitrate dehydrogenase: icd. Alternatively: Isocitrate + NADP+ <=> 2-Oxoglutarate + CO2 + NADPH + H+ (R00267, EC 1.1.1.42). Catalysed by isocitrate dehydrogenase: icd. Alternatively: Isocitrate + NAD+ <=> 2-Oxoglutarate + CO2 + NADH + H+ (R00709, EC 1.1.1.41). Catalysed by isocitrate dehydrogenase (NAD+): VAPA_1c42340.
4. 2-Oxoglutarate + Enzyme N6-(lipoyl)lysine => [Dihydrolipoyllysine-residue succinyltransferase] S-succinyldihydrolipoyllysine. 2-Oxoglutarate + Thiamin diphosphate <=> 3-Carboxy-1-hydroxypropyl-ThPP + CO2 (R00621, EC 1.2.4.2). Catalysed by 2-oxoglutarate dehydrogenase E1 component: odhA (VAPA_1c23510). Then: 3-Carboxy-1-hydroxypropyl-ThPP + Enzyme N6-(lipoyl)lysine <=> [Dihydrolipoyllysine-residue succinyltransferase] S-succinyldihydrolipoyllysine + Thiamin diphosphate (R03316, EC 1.2.4.2). Catalysed by 2-oxoglutarate dehydrogenase E1 component: odhA. Alternatively: 2-Oxoglutarate + Enzyme N6-(lipoyl)lysine <=> [Dihydrolipoyllysine-residue succinyltransferase] S-succinyldihydrolipoyllysine + CO2 (R01700, EC 1.2.4.2). Catalysed by 2-oxoglutarate dehydrogenase E1 component: odhA.
5. [Dihydrolipoyllysine-residue succinyltransferase] S-succinyldihydrolipoyllysine <=> Succinyl-CoA + Enzyme N6-(dihydrolipoyl)lysine. Succinyl-CoA + Enzyme N6-(dihydrolipoyl)lysine <=> CoA + [Dihydrolipoyllysine-residue succinyltransferase] S-succinyldihydrolipoyllysine (R02570, EC 2.3.1.61). Catalysed by 2-oxoglutarate dehydrogenase E2 component (dihydrolipoamide succinyltransferase): odhB (VAPA_1c23520).
6. Enzyme N6-(dihydrolipoyl)lysine <=> Enzyme N6-(lipoyl)lysine. Enzyme N6-(dihydrolipoyl)lysine + NAD+ <=> Enzyme N6-(lipoyl)lysine + NADH + H+ (R07618, EC 1.8.1.4). Catalysed by dihydrolipoyl dehydrogenase: pdhL (VAPA_1c23430), odhL (VAPA_1c23530).
Alternative to steps 4-5: 2-Oxoglutarate <=> Succinyl-CoA. 2 Reduced ferredoxin + Succinyl-CoA + CO2 + 2 H+ <=> 2 Oxidized ferredoxin + 2-Oxoglutarate + CoA (R01197, EC 1.2.7.11, 1.2.7.3). Catalysed by 2-oxoglutarate/2-oxoacid ferredoxin oxidoreductase subunit alpha: VAPA_2c06000; 2-oxoglutarate/2-oxoacid ferredoxin oxidoreductase subunit beta: VAPA_2c06010.
7. Succinyl-CoA <=> Succinate. ATP + Succinate + CoA <=> ADP + Orthophosphate + Succinyl-CoA (R00405, EC 6.2.1.5). Catalysed by succinyl-CoA synthetase alpha subunit: sucD2 (VAPA_1c46590), sucD3 (VAPA_1c53990); succinyl-CoA synthetase beta subunit: sucC1 (VAPA_1c46600), sucC2 (VAPA_1c54000).
8. Succinate <=> Fumarate. Quinone + Succinate <=> Hydroquinone + Fumarate (R02164, EC 1.3.5.1). Catalysed by succinate dehydrogenase flavoprotein subunit: sdhA (VAPA_1c15210); succinate dehydrogenase iron-sulfur subunit: sdhB (VAPA_1c15200); succinate dehydrogenase cytochrome b subunit: VAPA_1c15230; succinate dehydrogenase membrane anchor subunit: VAPA_1c15220; succinate dehydrogenase flavoprotein subunit: frdA (VAPA_2c02820); succinate dehydrogenase iron-sulfur subunit: frdB (VAPA_2c02790); succinate dehydrogenase subunit C: VAPA_2c02800; succinate dehydrogenase subunit D: VAPA_2c02810.
9. Fumarate <=> (S)-Malate. (S)-Malate <=> Fumarate + H2O (R01082, EC 4.2.1.2). Catalysed by fumarate hydratase, class I: fumA (VAPA_1c30350); fumarate hydratase, class II: fumC (VAPA_1c30310), fumC (VAPA_2c03010).
10. (S)-Malate <=> Oxaloacetate. (S)-Malate + NAD+ <=> Oxaloacetate + NADH + H+ (R00342, EC 1.1.1.37). Catalysed by malate dehydrogenase: mdh (VAPA_1c15250).

Pyruvate oxidation, pyruvate => acetyl-CoA (module M00307, complete in this genome):
1. Pyruvate + Thiamin diphosphate => 2-(alpha-Hydroxyethyl)thiamine diphosphate. Pyruvate + Thiamin diphosphate <=> 2-(alpha-Hydroxyethyl)thiamine diphosphate + CO2 (R00014, EC 1.2.4.1). Catalysed by pyruvate dehydrogenase E1 component: pdhA (VAPA_1c23400), VAPA_1c53400.
2. 2-(alpha-Hydroxyethyl)thiamine diphosphate + Enzyme N6-(lipoyl)lysine <=> [Dihydrolipoyllysine-residue acetyltransferase] S-acetyldihydrolipoyllysine + Thiamin diphosphate (R03270, EC 1.2.4.1). Catalysed by pyruvate dehydrogenase E1 component: pdhA, VAPA_1c53400.
3. [Dihydrolipoyllysine-residue acetyltransferase] S-acetyldihydrolipoyllysine <=> Acetyl-CoA + Enzyme N6-(dihydrolipoyl)lysine. Acetyl-CoA + Enzyme N6-(dihydrolipoyl)lysine <=> CoA + [Dihydrolipoyllysine-residue acetyltransferase] S-acetyldihydrolipoyllysine (R02569, EC 2.3.1.12). Catalysed by pyruvate dehydrogenase E2 component (dihydrolipoyllysine-residue acetyltransferase): pdhB (VAPA_1c23410), VAPA_2c04120.
Alternative to steps 1-3: Pyruvate => Acetyl-CoA. Pyruvate + CoA + NAD+ <=> Acetyl-CoA + CO2 + NADH + H+ (R00209, EC 1.2.1.104). Catalysed by pyruvate dehydrogenase E1 component: pdhA, VAPA_1c53400; dihydrolipoyl dehydrogenase: pdhL, odhL; pyruvate dehydrogenase E2 component (dihydrolipoyllysine-residue acetyltransferase): pdhB, VAPA_2c04120. Alternatively: 2 Reduced ferredoxin + Acetyl-CoA + CO2 + 2 H+ <=> 2 Oxidized ferredoxin + Pyruvate + CoA (R01196, EC 1.2.7.11). Catalysed by 2-oxoglutarate/2-oxoacid ferredoxin oxidoreductase subunit alpha: VAPA_2c06000; 2-oxoglutarate/2-oxoacid ferredoxin oxidoreductase subunit beta: VAPA_2c06010.
4. Enzyme N6-(dihydrolipoyl)lysine <=> Enzyme N6-(lipoyl)lysine. Reaction R07618 (pdhL, odhL), as in step 6 of module M00009.

Further reactions:
Oxaloacetate => Phosphoenolpyruvate. GTP + Oxaloacetate <=> GDP + Phosphoenolpyruvate + CO2 (R00431, EC 4.1.1.32). Catalysed by phosphoenolpyruvate carboxykinase (GTP): pckG (VAPA_1c01800).
Oxaloacetate => Phosphoenolpyruvate. ITP + Oxaloacetate <=> IDP + Phosphoenolpyruvate + CO2 (R00726, EC 4.1.1.32). Catalysed by phosphoenolpyruvate carboxykinase (GTP): pckG.

Modules complete in this genome:
Citrate cycle, first carbon oxidation, oxaloacetate => 2-oxoglutarate (M00010)
Citrate cycle, second carbon oxidation, 2-oxoglutarate => oxaloacetate (M00011)
Gluconeogenesis, oxaloacetate => fructose-6P (M00003)
Citrate cycle (TCA cycle, Krebs cycle) (M00009)
Pyruvate oxidation, pyruvate => acetyl-CoA (M00307)
Methylcitrate cycle (M00982)
